One subsystem of EMBL GEMs Friedmanniella luteola DSM 21741, a genome-scale metabolic model of Friedmanniella luteola DSM 21741: 8 reactions and 1 gene.
The model file names no subsystems; reactions are grouped by the subsystem or pathway that their identifiers have in BiGG, VMH, KEGG or MetaCyc, so a group may be only a fragment of its pathway.

reaction | equation | compartment | EC | gene rule | PMID
3 Hydroxyacyl ACPCoA Transacylase | (R)-3-Hydroxydodecanoyl-[acyl-carrier protein] + Coenzyme A ⇌ Acyl carrier protein + (R)-3-Hydroxydodecanoyl-CoA | cytosol | - | - | -
3 Hydroxyacyl ACPCoA Transacylase | (R)-3-Hydroxytetradecanoyl-[acyl-carrier protein] + Coenzyme A ⇌ Acyl carrier protein + (R)-3-hydroxytetradecanoyl-coa | cytosol | - | - | -
3 Hydroxyacyl ACPCoA Transacylase | (R)-3-Hydroxyhexanoyl-[acyl-carrier protein] + Coenzyme A ⇌ Acyl carrier protein + (R)-Hydroxyhexanoyl-CoA | cytosol | - | - | -
3 Hydroxyacyl ACPCoA Transacylase | (R)-3-Hydroxyoctanoyl-[acyl-carrier protein] + Coenzyme A ⇌ Acyl carrier protein + (R)-Hydroxyoctanoyl-CoA | cytosol | - | - | -
3R  3 Hydroxyacyl CoANADP oxidoreductase | 3-Oxooctanoyl-CoA + H+ + Nicotinamide adenine dinucleotide phosphate - reduced ⇌ Nicotinamide adenine dinucleotide phosphate + (R)-Hydroxyoctanoyl-CoA | cytosol | 1.1.1.36 | WP_091414805.1 | -
3R  3 Hydroxyacyl CoANADP oxidoreductase | 3-Oxohexanoyl-CoA + H+ + Nicotinamide adenine dinucleotide phosphate - reduced ⇌ Nicotinamide adenine dinucleotide phosphate + (R)-Hydroxyhexanoyl-CoA | cytosol | 1.1.1.36 | WP_091414805.1 | -
3R  3 Hydroxyacyl CoANADP oxidoreductase | 3-Oxotetradecanoyl-CoA + H+ + Nicotinamide adenine dinucleotide phosphate - reduced ⇌ Nicotinamide adenine dinucleotide phosphate + (R)-3-hydroxytetradecanoyl-coa | cytosol | 1.1.1.36 | WP_091414805.1 | -
R  Hydroxyacyl CoANADP oxidoreductase | 3-Oxododecanoyl-CoA + H+ + Nicotinamide adenine dinucleotide phosphate - reduced ⇌ Nicotinamide adenine dinucleotide phosphate + (R)-3-Hydroxydodecanoyl-CoA | cytosol | - | WP_091414805.1 | -

Subsystem: PHAs Metabolism